AMP biosynthesis via de novo pathway in Micrococcus terreus

Class: Purine metabolism. Proteins placed by automatic annotation (unreviewed entries).

Sub-pathway: AMP from IMP
Step 1 of 2: adenylosuccinate synthase (EC 6.3.4.4). Genes: purA (SAMN04487966_11344, A0A1I7MSA4)
  IMP + L-aspartate + GTP = N(6)-(1,2-dicarboxyethyl)-AMP + GDP + phosphate + 2 H(+) [RHEA:15753]
Step 2 of 2: adenylosuccinate lyase (EC 4.3.2.2). Genes: SAMN04487966_1099 (A0A1I7MPR3)
  N(6)-(1,2-dicarboxyethyl)-AMP = fumarate + AMP [RHEA:16853]
  (2S)-2-[5-amino-1-(5-phospho-beta-D-ribosyl)imidazole-4-carboxamido]succinate = 5-amino-1-(5-phospho-beta-D-ribosyl)imidazole-4-carboxamide + fumarate [RHEA:23920]
